Homologous recombination - Sulfitobacter donghicola
KEGG pathway sdo03440
Organism: Sulfitobacter donghicola (Prokaryotes > Bacteria > Alphaproteobacteria > Sulfitobacter)
Derived from the reference map by orthology, which does not show that the pathway is active here.
Class: Genetic Information Processing > Replication and repair

Genes
- recJ (SD1155_10240): single-stranded-DNA-specific exonuclease RecJ [K07462; EC 3.1.-.-]
- SD1155_00190: single-stranded DNA-binding protein [K03111]
- SD1155_04655: single-stranded DNA-binding protein [K03111]
- SD1155_04225: DNA replication/repair protein RecF [K03629]
- recO (SD1155_09915): DNA repair protein RecO [K03584]
- SD1155_05065: recombination protein RecR [K06187]
- recA (SD1155_08590): recombinase RecA [K03553]
- SD1155_10470: DNA polymerase I [K02335; EC 2.7.7.7]
- SD1155_10270: Holliday junction branch migration protein RuvA [K03550]
- SD1155_10265: Holliday junction branch migration DNA helicase RuvB [K03551; EC 5.6.2.4]
- SD1155_08295: DNA helicase RecG [K03655; EC 5.6.2.4]
- SD1155_10155: ATP-dependent RecD-like DNA helicase [K03581; EC 3.1.11.5]
- SD1155_10525: DNA polymerase III subunit alpha [K02337; EC 2.7.7.7]
- polC (SD1155_08480): PolC-type DNA polymerase III [K03763; EC 2.7.7.7]
- SD1155_04235: DNA polymerase III subunit beta [K02338; EC 2.7.7.7]
- SD1155_05055: DNA polymerase III subunit gamma/tau [K02343; EC 2.7.7.7]
- SD1155_10015: DNA polymerase III subunit delta [K02340; EC 2.7.7.7]
- SD1155_05105: DNA polymerase III subunit delta' [K02341; EC 2.7.7.7]
- SD1155_11485: DNA polymerase III subunit epsilon [K02342; EC 2.7.7.7]
- SD1155_08225: primosomal protein N' [K04066; EC 5.6.2.4]
